A KEGG organism pathway
Organism: Paenibacillus cellulosilyticus (Prokaryotes > Bacteria > Bacilli > Paenibacillus)
Genes are placed on KEGG's reference pathway by orthology. The organism may not use every step.

Reaction sequence 1:
1) L-Aspartate => 4-Phospho-L-aspartate. ATP + L-Aspartate <=> ADP + 4-Phospho-L-aspartate (R00480, EC 2.7.2.4). Catalysed by aspartate kinase: HUB94_16035, dapG (HUB94_18475), HUB94_13435.
2) 4-Phospho-L-aspartate => L-Aspartate 4-semialdehyde. L-Aspartate 4-semialdehyde + Orthophosphate + NADP+ <=> 4-Phospho-L-aspartate + NADPH + H+ (R02291, EC 1.2.1.11). Catalysed by aspartate-semialdehyde dehydrogenase: asd (HUB94_16885).
3) L-Aspartate 4-semialdehyde => (2S,4S)-4-Hydroxy-2,3,4,5-tetrahydrodipicolinate. L-Aspartate 4-semialdehyde + Pyruvate <=> (2S,4S)-4-Hydroxy-2,3,4,5-tetrahydrodipicolinate + H2O (R10147, EC 4.3.3.7). Catalysed by 4-hydroxy-tetrahydrodipicolinate synthase: HUB94_15970, HUB94_16440, dapA (HUB94_18470), dapA (HUB94_05935).
4) (2S,4S)-4-Hydroxy-2,3,4,5-tetrahydrodipicolinate => 2,3,4,5-Tetrahydrodipicolinate. 2,3,4,5-Tetrahydrodipicolinate + NAD+ + H2O <=> (2S,4S)-4-Hydroxy-2,3,4,5-tetrahydrodipicolinate + NADH + H+ (R04198, EC 1.17.1.8). Catalysed by 4-hydroxy-tetrahydrodipicolinate reductase: HUB94_14180. Alternatively: 2,3,4,5-Tetrahydrodipicolinate + NADP+ + H2O <=> (2S,4S)-4-Hydroxy-2,3,4,5-tetrahydrodipicolinate + NADPH + H+ (R04199, EC 1.17.1.8). Catalysed by 4-hydroxy-tetrahydrodipicolinate reductase: HUB94_14180.
5) 2,3,4,5-Tetrahydrodipicolinate <=> LL-2,6-Diaminoheptanedioate. LL-2,6-Diaminoheptanedioate + 2-Oxoglutarate <=> 2,3,4,5-Tetrahydrodipicolinate + L-Glutamate + H2O (R07613, EC 2.6.1.83). Catalysed by LL-diaminopimelate aminotransferase: HUB94_15980, HUB94_01260.
6) LL-2,6-Diaminoheptanedioate <=> meso-2,6-Diaminoheptanedioate (R02735, EC 5.1.1.7). Catalysed by diaminopimelate epimerase: HUB94_00640.
7) meso-2,6-Diaminoheptanedioate => L-Lysine. meso-2,6-Diaminoheptanedioate <=> L-Lysine + CO2 (R00451, EC 4.1.1.20). Catalysed by diaminopimelate decarboxylase: HUB94_01000, lysA (HUB94_13735).

Further reactions:
* 2-Oxoadipate <=> L-2-Aminoadipate. L-2-Aminoadipate + 2-Oxoglutarate <=> 2-Oxoadipate + L-Glutamate (R01939, EC 2.6.1.39). Catalysed by 2-aminoadipate transaminase: HUB94_21090.
* N-Succinyl-2-L-amino-6-oxoheptanedioate <=> N-Succinyl-LL-2,6-diaminoheptanedioate. N-Succinyl-LL-2,6-diaminoheptanedioate + 2-Oxoglutarate <=> N-Succinyl-2-L-amino-6-oxoheptanedioate + L-Glutamate (R04475, EC 2.6.1.17). Catalysed by acetylornithine/N-succinyldiaminopimelate aminotransferase: HUB94_26805, HUB94_03305.
* L-2-Amino-6-oxoheptanedioate <=> meso-2,6-Diaminoheptanedioate. meso-2,6-Diaminoheptanedioate + NADP+ + H2O <=> L-2-Amino-6-oxoheptanedioate + Ammonia + NADPH + H+ (R02755, EC 1.4.1.16). Catalysed by diaminopimelate dehydrogenase: HUB94_03295.
* meso-2,6-Diaminoheptanedioate => UDP-N-acetylmuramoyl-L-alanyl-gamma-D-glutamyl-meso-2,6-diaminopimelate. ATP + UDP-N-acetylmuramoyl-L-alanyl-D-glutamate + meso-2,6-Diaminoheptanedioate <=> ADP + Orthophosphate + UDP-N-acetylmuramoyl-L-alanyl-gamma-D-glutamyl-meso-2,6-diaminopimelate (R02788, EC 6.3.2.13). Catalysed by UDP-N-acetylmuramoyl-L-alanyl-D-glutamate--2,6-diaminopimelate ligase: HUB94_01415.
* UDP-N-acetylmuramoyl-L-alanyl-gamma-D-glutamyl-meso-2,6-diaminopimelate => UDP-N-acetylmuramoyl-L-alanyl-D-glutamyl-6-carboxy-L-lysyl-D-alanyl-D-alanine. ATP + UDP-N-acetylmuramoyl-L-alanyl-gamma-D-glutamyl-meso-2,6-diaminopimelate + D-Alanyl-D-alanine <=> ADP + Orthophosphate + UDP-N-acetylmuramoyl-L-alanyl-D-glutamyl-6-carboxy-L-lysyl-D-alanyl-D-alanine (R04617, EC 6.3.2.10). Catalysed by UDP-N-acetylmuramoyl-tripeptide--D-alanyl-D-alanine ligase: HUB94_01410.
* L-Homoserine <=> L-Aspartate 4-semialdehyde. L-Homoserine + NAD+ <=> L-Aspartate 4-semialdehyde + NADH + H+ (R01773, EC 1.1.1.3). Catalysed by homoserine dehydrogenase: HUB94_19380.
* L-Homoserine <=> L-Aspartate 4-semialdehyde. L-Homoserine + NADP+ <=> L-Aspartate 4-semialdehyde + NADPH + H+ (R01775, EC 1.1.1.3). Catalysed by homoserine dehydrogenase: HUB94_19380.

The pathway described above: Lysine biosynthesis - Paenibacillus cellulosilyticus
KEGG pathway pcel00300
Class: Metabolism > Amino acid metabolism

Modules complete in this genome:
* Lysine biosynthesis, DAP dehydrogenase pathway, aspartate => lysine (M00526)
* Lysine biosynthesis, DAP aminotransferase pathway, aspartate => lysine (M00527)
